Oxidative phosphorylation - Flavobacterium cyclinae
KEGG pathway fcc00190
Organism: Flavobacterium cyclinae (Prokaryotes > Bacteria > Bacteroidota > Flavobacterium)
Projected from a reference pathway through KEGG orthologs, so not all of it need apply to this organism.
Class: Metabolism > Energy metabolism

[Reactions]
Succinate + Quinone => Fumarate + Hydroquinone. Quinone + Succinate <=> Hydroquinone + Fumarate (R02164, EC 1.3.5.1). Catalysed by succinate dehydrogenase flavoprotein subunit: LOS86_13165; succinate dehydrogenase iron-sulfur subunit: LOS86_13160.

[Other genes on the map]
LOS86_04860: NAD(P)/FAD-dependent oxidoreductase [K03885; EC 1.6.5.9]
cyoE (LOS86_02080): heme o synthase [K02257; EC 2.5.1.141]
LOS86_02085: cytochrome c oxidase subunit 3 [K02276; EC 7.1.1.9]
LOS86_02090: cytochrome c oxidase subunit 3 [K02276; EC 7.1.1.9]
LOS86_02005: cbb3-type cytochrome c oxidase subunit I [K02274; EC 7.1.1.9]
LOS86_02000: cytochrome c oxidase subunit II [K02275; EC 7.1.1.9]
LOS86_10510: COX15/CtaA family protein [K02259; EC 1.17.99.9]
ccoN (LOS86_05945): cytochrome-c oxidase, cbb3-type subunit I [K15862; EC 7.1.1.9]
LOS86_05950: CcoQ/FixQ family Cbb3-type cytochrome c oxidase assembly chaperone [K00407]
LOS86_05955: c-type cytochrome [K00406]
LOS86_00680: c-type cytochrome [K08738]
atpA (LOS86_00985): F0F1 ATP synthase subunit alpha [K02111; EC 7.1.2.2, 7.2.2.1]
atpD (LOS86_01260): F0F1 ATP synthase subunit beta [K02112; EC 7.1.2.2, 7.2.2.1]
atpG (LOS86_00990): ATP synthase F1 subunit gamma [K02115]
atpH (LOS86_00980): ATP synthase F1 subunit delta [K02113]
LOS86_01265: F0F1 ATP synthase subunit epsilon [K02114]
atpB (LOS86_00965): F0F1 ATP synthase subunit A [K02108]
LOS86_00975: F0F1 ATP synthase subunit B [K02109]
atpE (LOS86_00970): ATP synthase F0 subunit C [K02110]
LOS86_12245: inorganic diphosphatase [K01507; EC 3.6.1.1]
ppk1 (LOS86_08215): polyphosphate kinase 1 [K00937; EC 2.7.4.1]

[Modules complete in this genome]
Cytochrome c oxidase, cbb3-type (M00156)
Cytochrome c oxidase, prokaryotes (M00155)
F-type ATPase, prokaryotes and chloroplasts (M00157)
